Molybdopterin biosynthesis in Rhinopithecus bieti

Class: Cofactor biosynthesis. Proteins placed by automatic annotation (unreviewed entries).

Member: molybdopterin synthase (EC 2.8.1.12). Genes: MOCS2 (A0AAJ7M668)
  2 [molybdopterin-synthase sulfur-carrier protein]-C-terminal-Gly-aminoethanethioate + cyclic pyranopterin phosphate + H2O = molybdopterin + 2 [molybdopterin-synthase sulfur-carrier protein]-C-terminal Gly-Gly + 2 H(+) [RHEA:26333]
Member: molybdopterin molybdotransferase (EC 2.10.1.1); molybdopterin adenylyltransferase (EC 2.7.7.75). Genes: ENSRBIG00000019319.1 (A0A2K6JYP8)
  adenylyl-molybdopterin + molybdate = Mo-molybdopterin + AMP + H(+) [RHEA:35047]
  molybdopterin + ATP + H(+) = adenylyl-molybdopterin + diphosphate [RHEA:31331]
Member: cyclic pyranopterin monophosphate synthase (EC 4.6.1.17); GTP 3',8-cyclase (EC 4.1.99.22). Genes: ENSRBIG00000033997.1 (A0A2K6L8Z6)
  (8S)-3',8-cyclo-7,8-dihydroguanosine 5'-triphosphate = cyclic pyranopterin phosphate + diphosphate [RHEA:49580]
  GTP + AH2 + S-adenosyl-L-methionine = (8S)-3',8-cyclo-7,8-dihydroguanosine 5'-triphosphate + 5'-deoxyadenosine + L-methionine + A + H(+) [RHEA:49576]
Other members. Genes: MOCS2 (A0A2K6LP16)
